Lipoic acid metabolism in unclassified Caecibacter (metagenomic species pangenome msp_0366)
Subsystem of Gut microbiome atlas model msp_0366, a genome-scale metabolic model of unclassified Caecibacter (metagenomic species pangenome msp_0366). It holds 3 reactions.
The model file names no subsystems; reactions are grouped by the subsystem or pathway that their identifiers have in BiGG, VMH, KEGG or MetaCyc, so a group may be only a fragment of its pathway.

1. ATP:lipoate adenylyltransferase (rxn07584), EC 2.7.7.63
   ATP + H+ + Lipoate <-> PPi + Lipoyl-AMP  (cytosol)

2. rxn07585, EC 2.7.7.63
   Lipoyl-AMP + Apoprotein -> AMP + H+ + Protein N6-(lipoyl)lysine  (cytosol)

3. protein N6-(octanoyl)lysine:sulfur sulfurtransferase (rxn14033), EC 2.8.1.8
   2 S-Adenosyl-L-methionine + 2 S + Protein N6-(octanoyl)lysine -> 2 L-Methionine + 2 5'-Deoxyadenosine + Protein N6-(lipoyl)lysine  (cytosol)